Complex: Predicted complex MAPKAP1-MAPKBP1-WDR62
Organism: Homo sapiens
Complex Portal accession: CPX-20939

Components:
- WDR62 (WD repeat-containing protein 62, UniProt O43379)
- MAPKBP1 (Mitogen-activated protein kinase-binding protein 1, UniProt O60336)
- MAPKAP1 (Target of rapamycin complex 2 subunit MAPKAP1, UniProt Q9BPZ7)

hu.MAP: huMAP3_09292.1
Evidence: machine learning method evidence used in automatic assertion (ECO:0008004)